# Predicted complex FUOM-GBX1-GBX2
Organism: Homo sapiens
Complex Portal accession: CPX-20057

Components:
FUOM (Fucose mutarotase, UniProt A2VDF0)
GBX2 (Homeobox protein GBX-2, UniProt P52951)
GBX1 (Homeobox protein GBX-1, UniProt Q14549)

hu.MAP: huMAP3_04523.1
Evidence: machine learning method evidence used in automatic assertion (ECO:0008004)